ubiquinol-6 biosynthesis from 4-aminobenzoate (yeast) in Heterosigma akashiwo
Subsystem of 16bestgem Heterosigma akashiwo, a genome-scale metabolic model of Heterosigma akashiwo. It holds 3 reactions and 4 genes.

reaction | equation | compartment | EC | gene rule | PMID
RXN-14291: p-aminobenzoate:hexaprenyldiphosphate heaxaprenyltransferase | all-trans-hexaprenyl diphosphate + 4-aminobenzoate -> 3-all trans-hexaprenyl-4-aminobenzoate + diphosphate | cytosol | - | H_akashiwo_Contig4_185_1 | -
RXN3O-102: 3-demethylubiquinol-6 3-O-methyltransferase | S-adenosyl-L-methionine + 3-demethylubiquinol-6 -> H+ + ubiquinol-6 + S-adenosyl-L-homocysteine | cytosol | - | H_akashiwo_Contig750_6_1 | -
RXN3O-54 | 2-all trans-hexaprenyl-6-methoxyhydroquinone + S-adenosyl-L-methionine -> H+ + 2-all-trans-hexaprenyl-6-methoxy-3-methyl-1,4-benzoquinol + S-adenosyl-L-homocysteine | cytosol | - | H_akashiwo_Contig1024_6_1 and H_akashiwo_Contig511_1_1 | -